Pathway: Folate biosynthesis - Streptomyces drozdowiczii
KEGG pathway sdrz00790
Organism: Streptomyces drozdowiczii (Prokaryotes > Bacteria > Actinomycetota > Streptomyces)
Derived from the reference map by orthology, which does not show that the pathway is active here.
Class: Metabolism > Metabolism of cofactors and vitamins

## Tetrahydrofolate biosynthesis, GTP => THF (module M00126, partly present)
Step 1: GTP => Formamidopyrimidine nucleoside triphosphate. GTP + H2O <=> Formamidopyrimidine nucleoside triphosphate (R00428, EC 3.5.4.16). Catalysed by GTP cyclohydrolase IA: folE (NEH16_17535).
Step 2: Formamidopyrimidine nucleoside triphosphate => 2,5-Diaminopyrimidine nucleoside triphosphate. Formamidopyrimidine nucleoside triphosphate + H2O <=> 2,5-Diaminopyrimidine nucleoside triphosphate + Formate (R05046, EC 3.5.4.16). Catalysed by GTP cyclohydrolase IA: folE.
Step 3: 2,5-Diaminopyrimidine nucleoside triphosphate <=> 2,5-Diamino-6-(5'-triphosphoryl-3',4'-trihydroxy-2'-oxopentyl)-amino-4-oxopyrimidine (R05048, EC 3.5.4.16). Catalysed by GTP cyclohydrolase IA: folE.
Step 4: 2,5-Diamino-6-(5'-triphosphoryl-3',4'-trihydroxy-2'-oxopentyl)-amino-4-oxopyrimidine => 7,8-Dihydroneopterin 3'-triphosphate. 7,8-Dihydroneopterin 3'-triphosphate + H2O <=> 2,5-Diamino-6-(5'-triphosphoryl-3',4'-trihydroxy-2'-oxopentyl)-amino-4-oxopyrimidine (R04639, EC 3.5.4.16). Catalysed by GTP cyclohydrolase IA: folE.
Step 5: 7,8-Dihydroneopterin 3'-triphosphate => Dihydroneopterin phosphate. Reaction R04638. No gene is listed for this step.
Step 6: Dihydroneopterin phosphate => 7,8-Dihydroneopterin. Reaction R04621. No gene is listed for this step.
- Alternative to steps 5-6: 7,8-Dihydroneopterin 3'-triphosphate => 7,8-Dihydroneopterin. 7,8-Dihydroneopterin 3'-triphosphate + 3 H2O <=> 7,8-Dihydroneopterin + 3 Orthophosphate (R04620, EC 3.1.3.1). Catalysed by alkaline phosphatase D: NEH16_22715.
Step 7: 7,8-Dihydroneopterin => 6-(Hydroxymethyl)-7,8-dihydropterin. 7,8-Dihydroneopterin <=> Glycolaldehyde + 6-(Hydroxymethyl)-7,8-dihydropterin (R03504, EC 4.1.2.25). Catalysed by 7,8-dihydroneopterin aldolase/epimerase/oxygenase: folB (NEH16_17555).
Step 8: 6-(Hydroxymethyl)-7,8-dihydropterin => 6-Hydroxymethyl-7,8-dihydropterin diphosphate. ATP + 6-(Hydroxymethyl)-7,8-dihydropterin <=> AMP + 6-Hydroxymethyl-7,8-dihydropterin diphosphate (R03503, EC 2.7.6.3). Catalysed by 2-amino-4-hydroxy-6-hydroxymethyldihydropteridine diphosphokinase: folK (NEH16_17550).
Step 9: From the product of step 7: 6-(Hydroxymethyl)-7,8-dihydropterin => Dihydropteroate. 6-(Hydroxymethyl)-7,8-dihydropterin + 4-Aminobenzoate <=> Dihydropteroate + H2O (R03066, EC 2.5.1.15). Catalysed by dihydropteroate synthase: folP (NEH16_10715), folP (NEH16_17565).
Step 10: From the product of step 8: 6-Hydroxymethyl-7,8-dihydropterin diphosphate => Dihydropteroate. 6-Hydroxymethyl-7,8-dihydropterin diphosphate + 4-Aminobenzoate <=> Diphosphate + Dihydropteroate (R03067, EC 2.5.1.15). Catalysed by dihydropteroate synthase: folP.
Step 11: Dihydropteroate => Dihydrofolate. ATP + Dihydropteroate + L-Glutamate <=> ADP + Orthophosphate + Dihydrofolate (R02237, EC 6.3.2.12, 6.3.2.17). Catalysed by dihydrofolate synthase / folylpolyglutamate synthase: NEH16_21390.
Step 12: Dihydrofolate <=> Tetrahydrofolate. Reaction R00936 or R00939. No gene is listed for this step.

## Further reactions
- GTP => 2,5-Diamino-6-(5-phospho-D-ribosylamino)pyrimidin-4(3H)-one. GTP + 4 H2O <=> Formate + 2,5-Diamino-6-(5-phospho-D-ribosylamino)pyrimidin-4(3H)-one + 2 Orthophosphate (R00425, EC 3.5.4.25). Catalysed by 3,4-dihydroxy 2-butanone 4-phosphate synthase / GTP cyclohydrolase II: NEH16_26850.
- (8S)-3',8-Cyclo-7,8-dihydroguanosine 5'-triphosphate => Precursor Z. (8S)-3',8-Cyclo-7,8-dihydroguanosine 5'-triphosphate + H2O <=> Precursor Z + Diphosphate (R11372, EC 4.6.1.17). Catalysed by cyclic pyranopterin monophosphate synthase: moaC (NEH16_18470).
- Precursor Z => Molybdopterin. Precursor Z + 2 Thiocarboxy-[sulfur-carrier protein] <=> Molybdopterin + 2 Sulfur-carrier protein (R09395, EC 2.8.1.12). Catalysed by molybdopterin synthase catalytic subunit: NEH16_10415.
- Adenylated molybdopterin => Molybdoenzyme molybdenum cofactor. Adenylated molybdopterin + Molybdate <=> Molybdoenzyme molybdenum cofactor + AMP + H2O (R09735, EC 2.10.1.1). Catalysed by molybdopterin molybdotransferase: NEH16_16155, NEH16_18465.
- 7,8-Dihydroneopterin => 7,8-Dihydroxanthopterin. 7,8-Dihydroneopterin + Oxygen <=> 7,8-Dihydroxanthopterin + Formate + Glycolaldehyde (R11037, EC 1.13.11.81). Catalysed by 7,8-dihydroneopterin aldolase/epimerase/oxygenase: folB.
- 7,8-Dihydroneopterin <=> 7,8-Dihydromonapterin (R11073, EC 5.1.99.8). Catalysed by 7,8-dihydroneopterin aldolase/epimerase/oxygenase: folB.
- Tetrahydrofolate <=> THF-L-glutamate. ATP + Tetrahydrofolate + L-Glutamate <=> ADP + Orthophosphate + THF-L-glutamate (R00942, EC 6.3.2.17). Catalysed by dihydrofolate synthase / folylpolyglutamate synthase: NEH16_21390.
- 4a-Hydroxytetrahydrobiopterin => Dihydrobiopterin. 4a-Hydroxytetrahydrobiopterin <=> Dihydrobiopterin + H2O (R04734, EC 4.2.1.96). Catalysed by 4a-hydroxytetrahydrobiopterin dehydratase: NEH16_04035, NEH16_14205.
- Chorismate => 4-Amino-4-deoxychorismate. Chorismate + L-Glutamine <=> 4-Amino-4-deoxychorismate + L-Glutamate (R01716, EC 2.6.1.85). Catalysed by para-aminobenzoate synthetase component II: NEH16_16005; para-aminobenzoate synthetase component I: NEH16_26395.
- THF-polyglutamate <=> THF-polyglutamate. ATP + THF-polyglutamate(n) + L-Glutamate <=> ADP + Orthophosphate + THF-polyglutamate(n+1) (R04241, EC 6.3.2.17). Catalysed by dihydrofolate synthase / folylpolyglutamate synthase: NEH16_21390.
